Organism: Chlamydomonas schloesseri. Proteins placed by automatic annotation (unreviewed entries).

Sub-pathway: L-methionine from S-methyl-5-thio-alpha-D-ribose 1-phosphate
Step 3 of 6: acireductone synthase (EC 3.1.3.77); methylthioribulose 1-phosphate dehydratase (EC 4.2.1.109). Genes: HYH02_007912 (A0A835WGU1)
  5-methylsulfanyl-2,3-dioxopentyl phosphate + H2O = 1,2-dihydroxy-5-(methylsulfanyl)pent-1-en-3-one + phosphate [RHEA:21700]
  5-(methylsulfanyl)-D-ribulose 1-phosphate = 5-methylsulfanyl-2,3-dioxopentyl phosphate + H2O [RHEA:15549]
Step 5 of 6: acireductone dioxygenase (Fe(2+)-requiring) (EC 1.13.11.54); acireductone dioxygenase (Ni(2+)-requiring) (EC 1.13.11.53). Genes: HYH02_010809 (A0A835T3Z5)
  1,2-dihydroxy-5-(methylsulfanyl)pent-1-en-3-one + O2 = 4-methylsulfanyl-2-oxobutanoate + formate + 2 H(+) [RHEA:24504]
  1,2-dihydroxy-5-(methylsulfanyl)pent-1-en-3-one + O2 = 3-(methylsulfanyl)propanoate + CO + formate + 2 H(+) [RHEA:14161]

Pathway: L-methionine biosynthesis via salvage pathway (amino-acid biosynthesis) in Chlamydomonas schloesseri.
